EMBL GEMs Pandoraea thiooxydans ATSB16: Alanine and Aspartate Metabolism
Organism: Pandoraea thiooxydans ATSB16
10 reactions and 20 genes.
The model file names no subsystems; reactions are grouped by the subsystem or pathway that their identifiers have in BiGG, VMH, KEGG or MetaCyc, so a group may be only a fragment of its pathway.

reaction | equation | compartment | EC | gene rule | PMID
ALAR: Alanine racemase | L-Alanine <=> D-Alanine | cytosol | 5.1.1.1 | WP_047214053.1 | -
DAAD: D-Amino acid dehydrogenase | D-Alanine + FAD + H2O => FADH2 + Ammonium + Pyruvate | cytosol | 1.4.99.1 | WP_047213677.1 or WP_047214526.1 | -
ALATA_L: L-alanine transaminase | 2-Oxoglutarate + L-Alanine <=> L-Glutamate + Pyruvate | cytosol | 2.6.1.2 | WP_047212596.1 or WP_047214087.1 or WP_047214225.1 or WP_047216059.1 or WP_047216724.1 | -
ASPTA: Aspartate transaminase | 2-Oxoglutarate + L-Aspartate <=> L-Glutamate + Oxaloacetate | cytosol | 2.6.1.1 | WP_047212525.1 or WP_047214383.1 or WP_047215091.1 or WP_047215567.1 or WP_047216059.1 or WP_083566648.1 or WP_083566661.1 | -
ASADi: Aspartate semialdehyde dehydrogenase  irreversible | 4-Phospho-L-aspartate + H+ + NADPH => L-Aspartate 4-semialdehyde + NADP+ + Phosphate | cytosol | 1.2.1.11 | WP_047214365.1 | -
ASNNpp: L-asparaginase | L-Asparagine + H2O => L-Aspartate + Ammonium | periplasm | 3.5.1.38 | WP_047214110.1 or WP_052892783.1 | -
ASNN: L-asparaginase | L-Asparagine + H2O => L-Aspartate + Ammonium | cytosol | 3.5.1.38 | WP_047214110.1 or WP_052892783.1 | -
ASNS1: Asparagine synthase (glutamine-hydrolysing) | L-Aspartate + ATP + L-Glutamine + H2O => AMP + L-Asparagine + L-Glutamate + H+ + Diphosphate | cytosol | 6.3.5.4 | WP_047214911.1 or WP_052892751.1 | -
ASNS2: Asparagine synthetase | L-Aspartate + ATP + Ammonium => AMP + L-Asparagine + H+ + Diphosphate | cytosol | 6.3.1.1 | WP_052892783.1 | -
ASPO1: L-aspartate oxidase | L-Aspartate + H2O + O2 => Hydrogen peroxide + Ammonium + Oxaloacetate | cytosol | 1.4.3.2 | WP_047216020.1 | -